Glycerolipid metabolism - Acromyrmex echinatior (Panamanian leafcutter ant)
KEGG pathway aec00561
Organism: Acromyrmex echinatior (Panamanian leafcutter ant) (Eukaryotes > Animals > Insects > Hymenoptera)
Derived from the reference map by orthology, which does not show that the pathway is active here.
Class: Metabolism > Lipid metabolism

[Triacylglycerol biosynthesis (module M00089, complete in this genome)]
1) sn-Glycerol 3-phosphate => 1-Acyl-sn-glycerol 3-phosphate. sn-Glycerol 3-phosphate + Acyl-CoA <=> 1-Acyl-sn-glycerol 3-phosphate + CoA (R00851, EC 2.3.1.15). Catalysed by glycerol-3-phosphate O-acyltransferase 1/2: mino (105154943); glycerol-3-phosphate O-acyltransferase 3/4: Gpat4 (105151299).
2) 1-Acyl-sn-glycerol 3-phosphate => Phosphatidate. Phosphatidate + CoA <=> 1-Acyl-sn-glycerol 3-phosphate + Acyl-CoA (R02241, EC 2.3.1.51). Catalysed by lysophosphatidate acyltransferase: Agpat1 (105148800); lysocardiolipin and lysophospholipid acyltransferase: 105151397; lysophospholipid acyltransferase 1/2: oys (105148568); lysophosphatidic acid acyltransferase / lysophosphatidylinositol acyltransferase: 105146694.
3) Phosphatidate => 1,2-Diacyl-sn-glycerol. Phosphatidate + H2O <=> 1,2-Diacyl-sn-glycerol + Orthophosphate (R02239, EC 3.1.3.4). Catalysed by phospholipid phosphatase: wun (105143264), 105150848; phosphatidate phosphatase LPIN: Lpin (105149560); diacylglycerol diphosphate phosphatase / phosphatidate phosphatase: 105144541.
4) 1,2-Diacyl-sn-glycerol => Triacylglycerol. Triacylglycerol + CoA <=> 1,2-Diacyl-sn-glycerol + Acyl-CoA (R02251, EC 2.3.1.20). Catalysed by diacylglycerol O-acyltransferase 1: mdy (105151363), 105150735, 105153905.

[Acylglycerol degradation (module M00098, complete in this genome)]
1) Triacylglycerol => 1,2-Diacyl-sn-glycerol. Triacylglycerol + H2O <=> 1,2-Diacyl-sn-glycerol + Fatty acid (R02250, EC 3.1.1.3). Catalysed by pancreatic triacylglycerol lipase: 105143857, 105143858, 105150498, 105148437, 105145430, 105144497, 105146034; pancreatic lipase-related protein 2: 105146883; patatin-like phospholipase domain-containing protein 2: bmm (105144242).
2) 1,2-Diacyl-sn-glycerol => 1-Acylglycerol. 1,2-Diacyl-sn-glycerol + H2O <=> 1-Acylglycerol + Fatty acid (R02687, EC 3.1.1.3). Catalysed by pancreatic triacylglycerol lipase: 105143857, 105143858, 105150498, 105148437, 105145430, 105144497, 105146034; pancreatic lipase-related protein 2: 105146883; patatin-like phospholipase domain-containing protein 2: bmm.
3) 1-Acylglycerol => Glycerol. 1-Acylglycerol + H2O <=> Glycerol + Fatty acid (R01351, EC 3.1.1.23). Catalysed by abhydrolase domain-containing protein 16A: 105151290.

[Further reactions]
  Glycerol => sn-Glycerol 3-phosphate. ATP + Glycerol <=> ADP + sn-Glycerol 3-phosphate (R00847, EC 2.7.1.30). Catalysed by glycerol kinase: 105147763, Gk1 (105149466), 105151438.
  1-Acylglycerol => 1-Acyl-sn-glycerol 3-phosphate. ATP + 1-Acylglycerol <=> ADP + 1-Acyl-sn-glycerol 3-phosphate (R02757, EC 2.7.1.94). Catalysed by acylglycerol kinase: Mulk (105143088).
  1,2-Diacyl-sn-glycerol => Phosphatidate. ATP + 1,2-Diacyl-sn-glycerol <=> ADP + Phosphatidate (R02240, EC 2.7.1.107). Catalysed by diacylglycerol kinase (ATP): 105144309, 105149910, Dgk (105148649), Dgkepsilon (105150323), rdgA (105151730).
  D-Glyceraldehyde <=> D-Glycerate. D-Glyceraldehyde + NAD+ + H2O <=> D-Glycerate + NADH + H+ (R01752, EC 1.2.1.3). Catalysed by aldehyde dehydrogenase (NAD+): 105147180, Aldh (105148298); aldehyde dehydrogenase family 7 member A1: Aldh7A1 (105151044).
  D-Glycerate => 2-Phospho-D-glycerate. D-Glycerate + ATP <=> 2-Phospho-D-glycerate + ADP (R08572, EC 2.7.1.165). Catalysed by glycerate 2-kinase: 105147927.
  Glycerol <=> D-Glyceraldehyde. Glycerol + NADP+ <=> D-Glyceraldehyde + NADPH + H+ (R01041, EC 1.1.1.2). Catalysed by alcohol dehydrogenase (NADP+): 105146772, 105146770.

[Modules complete in this genome]
  Acylglycerol degradation (M00098)
  Triacylglycerol biosynthesis (M00089)
